Protein homeostasis > ubiquitin-proteasome system > ubiquitin-fold protein conjugation > U-Box E3 ubiquitin ligase activities > group-II > E3 ubiquitin ligase *(PUB8)
Solanum tuberosum, MapMan bin assignment (Mercator4 v7, UniTato)

Identifier: 19.2.2.10.2.11
Parent bin: Protein homeostasis > ubiquitin-proteasome system > ubiquitin-fold protein conjugation > U-Box E3 ubiquitin ligase activities > group-II

Genes assigned to this bin (1):
- Soltu.DM.02G019270
